Amino acid metabolism > biosynthesis > pyruvate family > pyruvate-derived amino acids > leucine > isopropylmalate isomerase heterodimer
Musa acuminata, MapMan bin assignment (PLAZA 5.0)

Identifier: 4.1.3.2.5.2
Parent bin: Amino acid metabolism > biosynthesis > pyruvate family > pyruvate-derived amino acids > leucine
Child terms with annotated genes: Amino acid metabolism > biosynthesis > pyruvate family > pyruvate-derived amino acids > leucine > isopropylmalate isomerase heterodimer > large subunit (2); Amino acid metabolism > biosynthesis > pyruvate family > pyruvate-derived amino acids > leucine > isopropylmalate isomerase heterodimer > small subunit (1)

Amino acid metabolism > biosynthesis > pyruvate family > pyruvate-derived amino acids > leucine > isopropylmalate isomerase heterodimer > large subunit (2):
Ma02_g22820 Ma10_g16540

Amino acid metabolism > biosynthesis > pyruvate family > pyruvate-derived amino acids > leucine > isopropylmalate isomerase heterodimer > small subunit (1):
Ma04_g21200
